Isopentenyl diphosphate biosynthesis via DXP pathway in Perkinsus marinus ATCC 50983

Class: Isoprenoid biosynthesis. Proteins placed by automatic annotation (unreviewed entries).

Sub-pathway: isopentenyl diphosphate from 1-deoxy-D-xylulose 5-phosphate
Step 1 of 6: 1-deoxy-D-xylulose-5-phosphate reductoisomerase (EC 1.1.1.267). Genes: Pmar_PMAR000795 (C5KXM6)
  2-C-methyl-D-erythritol 4-phosphate + NADP(+) = 1-deoxy-D-xylulose 5-phosphate + NADPH + H(+) [RHEA:13717]
Step 4 of 6: 2-C-methyl-D-erythritol 2,4-cyclodiphosphate synthase (EC 4.6.1.12). Genes: Pmar_PMAR019908 (C5KBZ4)
  4-CDP-2-C-methyl-D-erythritol 2-phosphate = 2-C-methyl-D-erythritol 2,4-cyclic diphosphate + CMP [RHEA:23864]
